Amyotrophic lateral sclerosis - Pongo abelii (Sumatran orangutan) (part 2 of 2)
KEGG pathway pon05014
Organism: Pongo abelii (Sumatran orangutan) (Eukaryotes > Animals > Mammals > Primates)
The steps and any description are KEGG's general ones. This genome's genes are matched to them by orthology.

## Genes
* NDUFA9 (100174681): NADH dehydrogenase [ubiquinone] 1 alpha subcomplex subunit 9, mitochondrial precursor [K03953]
* NDUFA10 (100173536): NADH dehydrogenase [ubiquinone] 1 alpha subcomplex subunit 10, mitochondrial [K03954]
* NDUFAB1 (100939986): acyl carrier protein, mitochondrial [K03955]
* NDUFA11 (100434362): NADH dehydrogenase [ubiquinone] 1 alpha subcomplex subunit 11 [K03956]
* NDUFB1 (100173590): NADH dehydrogenase [ubiquinone] 1 beta subcomplex subunit 1 [K03957]
* NDUFB2 (100442655): NADH dehydrogenase [ubiquinone] 1 beta subcomplex subunit 2, mitochondrial isoform X2 [K03958]
* NDUFB3 (100431339): NADH dehydrogenase [ubiquinone] 1 beta subcomplex subunit 3 [K03959]
* 100447369: NADH dehydrogenase (ubiquinone) 1 beta subcomplex subunit 3 [K03959]
* NDUFB4 (100173492): NADH dehydrogenase [ubiquinone] 1 beta subcomplex subunit 4 [K03960]
* 103890345: NADH dehydrogenase (ubiquinone) 1 beta subcomplex subunit 4 [K03960]
* 100441176: NADH dehydrogenase (ubiquinone) 1 beta subcomplex subunit 5 [K03961]
* NDUFB5 (100442174): NADH dehydrogenase [ubiquinone] 1 beta subcomplex subunit 5, mitochondrial isoform X1 [K03961]
* NDUFB6 (100172329): NADH dehydrogenase [ubiquinone] 1 beta subcomplex subunit 6 [K03962]
* NDUFB7 (100440533): NADH dehydrogenase [ubiquinone] 1 beta subcomplex subunit 7 [K03963]
* NDUFB8 (100174138): NADH dehydrogenase [ubiquinone] 1 beta subcomplex subunit 8, mitochondrial precursor [K03964]
* NDUFB9 (100437450): NADH dehydrogenase [ubiquinone] 1 beta subcomplex subunit 9 [K03965]
* NDUFB10 (100171671): NADH dehydrogenase [ubiquinone] 1 beta subcomplex subunit 10 [K03966]
* NDUFB10 (112129455): NADH dehydrogenase [ubiquinone] 1 beta subcomplex subunit 10 [K03966]
* NDUFC1 (100174556): NADH dehydrogenase [ubiquinone] 1 subunit C1, mitochondrial [K03967]
* NDUFC2 (100455802): NADH dehydrogenase [ubiquinone] 1 subunit C2 [K03968]
* PPP3CA (100174530): protein phosphatase 3 catalytic subunit alpha [K04348; EC 3.1.3.16]
* PPP3CB (100436675): serine/threonine-protein phosphatase 2B catalytic subunit beta isoform isoform X9 [K04348; EC 3.1.3.16]
* PPP3CC (100455542): serine/threonine-protein phosphatase 2B catalytic subunit gamma isoform isoform X1 [K04348; EC 3.1.3.16]
* 100431578: cyclic AMP-dependent transcription factor ATF-4 [K04374]
* ATF4 (100462459): cyclic AMP-dependent transcription factor ATF-4 [K04374]
* RAC1 (100443271): ras-related C3 botulinum toxin substrate 1 isoform X2 [K04392]
* CASP9 (100460459): caspase-9 isoform X1 [K04399; EC 3.4.22.62]
* MAP3K5 (100458776): mitogen-activated protein kinase kinase kinase 5 isoform X1 [K04426; EC 2.7.11.25]
* MAP2K3 (100457536): dual specificity mitogen-activated protein kinase kinase 3 isoform X2 [K04432; EC 2.7.12.2]
* MAP2K6 (100448382): dual specificity mitogen-activated protein kinase kinase 6 isoform X1 [K04433; EC 2.7.12.2]
* MAPK12 (100437263): mitogen-activated protein kinase 12 isoform X2 [K04441; EC 2.7.11.24]
* MAPK11 (100438358): mitogen-activated protein kinase 11 isoform X1 [K04441; EC 2.7.11.24]
* MAPK14 (100449269): mitogen-activated protein kinase 14 isoform X1 [K04441; EC 2.7.11.24]
* MAPK13 (100449853): mitogen-activated protein kinase 13 isoform X1 [K04441; EC 2.7.11.24]
* TP53 (100435218): cellular tumor antigen p53 [K04451]
* DDIT3 (100439399): DNA damage-inducible transcript 3 [K04452]
* UBQLN1 (100174657): ubiquilin-1 [K04523]
* UBQLN4 (100433334): ubiquilin-4 isoform X1 [K04523]
* UBQLN2 (100443736): ubiquilin-2 [K04523]
* UBQLN3 (100461527): ubiquilin-3 [K04523]
* PRKN (100172433): E3 ubiquitin-protein ligase parkin [K04556; EC 2.3.2.31]
* SOD1 (100172349): superoxide dismutase [Cu-Zn] [K04565; EC 1.15.1.1]
* CCS (100437560): copper chaperone for superoxide dismutase [K04569]
* BCL2L1 (100453051): bcl-2-like protein 1 [K04570]
* NEFL (100173482): neurofilament light polypeptide [K04572]
* NEFM (100439226): neurofilament medium polypeptide [K04573]
* NEFH (100441417): LOW QUALITY PROTEIN: neurofilament heavy polypeptide [K04574]
* ALS2 (100436721): amyotrophic lateral sclerosis 2 protein [K04575]
* HAP1 (100441011): huntingtin-associated protein 1 isoform X1 [K04647]
* DCTN1 (100174308): dynactin subunit 1 isoform 1 [K04648]
* BID (100173269): BH3-interacting domain death agonist [K04726]
* 100436165: caspase-12 isoform X2 [K04741; EC 3.4.22.-]
* 100938140: LOW QUALITY PROTEIN: inactive caspase-12 [K04741; EC 3.4.22.-]
* ITPR3 (100434127): inositol 1,4,5-trisphosphate receptor type 3 isoform X1 [K04960]
* ERBB4 (100938677): receptor tyrosine-protein kinase erbB-4 isoform X1 [K05085; EC 2.7.10.1]
* TNFRSF1B (100447138): tumor necrosis factor receptor superfamily member 1B isoform X2 [K05141]
* GRIA1 (100448293): glutamate receptor 1 isoform X1 [K05197]
* GRIA2 (100438964): glutamate receptor 2 isoform X3 [K05198]
* GRIN1 (100435177): glutamate receptor ionotropic, NMDA 1 isoform X6 [K05208]
* GRIN2A (100438553): glutamate receptor ionotropic, NMDA 2A isoform X1 [K05209]
* GRIN2B (100458706): glutamate receptor ionotropic, NMDA 2B isoform X1 [K05210]
* GRIN2C (100436723): glutamate receptor ionotropic, NMDA 2C [K05211]
* GRIN2D (100438953): glutamate receptor ionotropic, NMDA 2D [K05212]
* TBK1 (100433568): serine/threonine-protein kinase TBK1 isoform X2 [K05410; EC 2.7.11.10]
* NRG1 (100171905): pro-neuregulin-1, membrane-bound isoform [K05455]
* NRG2 (100432995): pro-neuregulin-2, membrane-bound isoform isoform X1 [K05456]
* NRG3 (100460909): pro-neuregulin-3, membrane-bound isoform isoform X10 [K05457]
* NRG4 (100446528): pro-neuregulin-4, membrane-bound isoform [K05458]
* SLC1A2 (100173577): solute carrier family 1 (glial high affinity glutamate transporter), member 2 [K05613]
* PINK1 (100443445): serine/threonine-protein kinase PINK1, mitochondrial [K05688; EC 2.7.11.1]
* ACTB (100173832): actin, cytoplasmic 1 [K05692]
* ACTG1 (100441387): actin, cytoplasmic 2 isoform X2 [K05692]
* PFN2 (100173558): profilin-2 [K05759]
* PFN1 (100432952): profilin-1 isoform X2 [K05759]
* PFN3 (100433388): profilin-3 [K05759]
* PFN4 (100437462): profilin-4 [K05759]
* 100435393: voltage-dependent anion channel protein 1 [K05862]
* VDAC1 (100460133): voltage-dependent anion-selective channel protein 1 [K05862]
* PPP3R2 (100461146): calcineurin subunit B type 2 [K06268]
* PPP3R1 (103889825): calcineurin subunit B type 1 [K06268]
* ADRM1 (129052170): 26S proteasome regulatory subunit N13 [K06691]
* PSMD9 (100434198): 26S proteasome regulatory subunit N4 [K06693]
* MTOR (100456786): serine/threonine-protein kinase mTOR [K07203; EC 2.7.11.1]
* 100434822: tubulin alpha-3 chain [K07374]
* TUBAL3 (100436042): tubulin alpha chain-like 3 [K07374]
* TUBA3E (100439587): tubulin alpha-3E chain [K07374]
* 100439869: tubulin alpha-3 chain [K07374]
* TUBA8 (100444582): tubulin alpha-8 chain isoform X3 [K07374]
* TUBA1B (100445003): tubulin alpha-1B chain [K07374]
* TUBA1A (100445613): tubulin alpha-1A chain [K07374]
* 100446260: tubulin alpha-1C chain [K07374]
* TUBA4A (100449357): tubulin alpha-4A chain isoform X1 [K07374]
* 112129091: tubulin alpha-3 chain [K07374]
* TUBB (100172938): tubulin beta chain [K07375]
* 100434432: LOW QUALITY PROTEIN: tubulin beta-8 chain [K07375]
* TUBB4B (100438882): tubulin beta-4B chain [K07375]
* 100441382: uncharacterized protein LOC100441382 [K07375]
* TUBB1 (100443487): tubulin beta-1 chain [K07375]
* TUBB4A (100443594): tubulin beta-4A chain [K07375]
* TUBB6 (100448146): tubulin beta-6 chain isoform X1 [K07375]
* TUBB2A (100450699): tubulin beta-2A chain [K07375]
* TUBB8 (100452363): LOW QUALITY PROTEIN: tubulin beta-8 chain [K07375]
* 100452448: LOW QUALITY PROTEIN: tubulin beta-2B chain [K07375]
* 100452886: tubulin beta-8 chain-like isoform X7 [K07375]
* 134759675: tubulin beta [K07375]
* PRPH (100446626): peripherin [K07607]
* RAB1A (100447267): ras-related protein Rab-1A isoform X1 [K07874]
* RAB5A (100446432): ras-related protein Rab-5A [K07887]
* RAB8A (100174026): ras-related protein Rab-8A [K07901]
* RAB39B (100455638): ras-related protein Rab-39B [K07925]
* ULK2 (100447224): serine/threonine-protein kinase ULK2 isoform X1 [K08269; EC 2.7.11.1]
* ATG13 (100171805): autophagy-related protein 13 [K08331]
* PIK3R4 (100172860): phosphoinositide 3-kinase regulatory subunit 4 [K08333; EC 2.7.11.1]
* BECN1 (100173145): beclin-1 [K08334]
* BECN2 (100453615): beclin-2 [K08334]
* CYCS (100171479): cytochrome c [K08738]
* 100445149: cytochrome c [K08738]
* 100446348: cytochrome c [K08738]
* 100462404: cytochrome c [K08738]
* 112128551: cytochrome c [K08738]
* 112128606: cytochrome c [K08738]
* 112128607: cytochrome c-like [K08738]
* 112130824: cytochrome c [K08738]
* 112132396: cytochrome c [K08738]
* 112133797: cytochrome c-like [K08738]
* 112134371: cytochrome c [K08738]
* 112134675: cytochrome c [K08738]
* 112134685: cytochrome c [K08738]
* 112134960: cytochrome c [K08738]
* 112135506: cytochrome c [K08738]
* 134759925: cytochrome c [K08738]
* ERN1 (100456324): serine/threonine-protein kinase/endoribonuclease IRE1 isoform X1 [K08852; EC 2.7.11.1, 3.1.26.-]
* EIF2AK3 (100447385): eukaryotic translation initiation factor 2-alpha kinase 3 isoform X1 [K08860; EC 2.7.11.1]
* XBP1 (100432230): LOW QUALITY PROTEIN: X-box-binding protein 1 [K09027]
* ATF6 (100451142): cyclic AMP-dependent transcription factor ATF-6 alpha [K09054]
* TPR (100444048): nucleoprotein TPR [K09291]
* HSPA5 (100173944): 78 kDa glucose-regulated protein precursor [K09490; EC 5.6.1.10]
* 100453391: LOW QUALITY PROTEIN: endoplasmic reticulum chaperone BiP-like [K09490; EC 5.6.1.10]
* KIF5B (100171659): kinesin-1 heavy chain [K10396; EC 5.6.1.3]
* KIF5A (100172845): kinesin heavy chain isoform 5A [K10396; EC 5.6.1.3]
* KIF5C (100439671): kinesin heavy chain [K10396; EC 5.6.1.3]
* KLC2 (100172427): kinesin light chain 2 [K10407]
* KLC4 (100172933): kinesin light chain 4 [K10407]
* KLC3 (100173098): kinesin light chain 3 [K10407]
* KLC1 (100173833): kinesin light chain 1 [K10407]
* DNAH1 (100431601): dynein heavy chain 1, axonemal [K10408]
* DNAH8 (100437879): dynein heavy chain 8, axonemal [K10408]
* DNAH9 (100438935): dynein heavy chain 9, axonemal [K10408]
* DNAH14 (100439511): LOW QUALITY PROTEIN: dynein heavy chain 14, axonemal [K10408]
* DNAH12 (100440290): dynein heavy chain 12, axonemal isoform X1 [K10408]
* DNAH2 (100440409): dynein heavy chain 2, axonemal [K10408]
* DNAH6 (100440637): dynein heavy chain 6, axonemal [K10408]
* DNAH3 (100448981): dynein heavy chain 3, axonemal isoform X1 [K10408]
* DNAH17 (100449823): dynein heavy chain 17, axonemal [K10408]
* DNAH7 (100452906): dynein heavy chain 7, axonemal [K10408]
* DNAH10 (100455325): dynein heavy chain 10, axonemal [K10408]
* DNAH11 (100456482): dynein heavy chain 11, axonemal [K10408]
* DNAH5 (100457061): dynein heavy chain 5, axonemal isoform X1 [K10408]
* DNAI1 (100456621): dynein intermediate chain 1, axonemal isoform X1 [K10409]
* DNALI1 (100460454): axonemal dynein light intermediate polypeptide 1 [K10410]
* DNAL1 (100446636): dynein light chain 1, axonemal [K10411]
* DNAL4 (100454413): dynein light chain 4, axonemal [K10412]
* DCTN2 (100171591): dynactin subunit 2 [K10424]
* DCTN3 (100432041): dynactin subunit 3 [K10425]
* DCTN4 (100173240): dynactin subunit 4 [K10426]
* DCTN5 (100173847): dynactin subunit 5 [K10427]
* 100437011: dynactin 5 [K10427]
* DCTN6 (100174616): dynactin subunit 6 [K10428]
* MAP1LC3A (100443485): microtubule-associated proteins 1A/1B light chain 3A isoform X1 [K10435]
* MAP1LC3B (100445030): microtubule-associated proteins 1A/1B light chain 3B isoform X1 [K10435]
* MAP1LC3C (100456715): microtubule-associated proteins 1A/1B light chain 3C [K10435]
* 100461261: microtubule-associated proteins 1A/1B light chain 3B-like [K10435]
* 100939510: LOW QUALITY PROTEIN: microtubule-associated proteins 1A/1B light chain 3B [K10435]
* SETX (100445729): probable helicase senataxin isoform X2 [K10706; EC 5.6.2.5, 5.6.2.3]
* VAPB (100439082): vesicle-associated membrane protein-associated protein B/C isoform X1 [K10707]
* SEM1 (100433282): 26S proteasome complex subunit SEM1 [K10881]
* DNAI2 (100462432): dynein intermediate chain 2, axonemal isoform X1 [K11143]
* NDUFB11 (100461106): NADH dehydrogenase [ubiquinone] 1 beta subcomplex subunit 11, mitochondrial [K11351]
* NDUFA12 (100447619): NADH dehydrogenase [ubiquinone] 1 alpha subcomplex subunit 12 isoform X1 [K11352]
* NDUFA13 (100456804): NADH dehydrogenase [ubiquinone] 1 alpha subcomplex subunit 13 isoform X2 [K11353]
* HDAC10 (100436624): histone deacetylase 10 isoform X1 [K11407; EC 3.5.1.98]
* HDAC6 (100459509): histone deacetylase 6 [K11407; EC 3.5.1.98]
* TOMM40L (100172795): mitochondrial import receptor subunit TOM40 [K11518]
* TOMM40 (100447286): mitochondrial import receptor subunit TOM40 [K11518]
* 100455036: mitochondrial import receptor subunit TOM40 [K11518]
* DERL1 (100172781): Derlin-1 [K11519]
* 100438733: E3 SUMO-protein ligase RanBP2 [K12172; EC 2.3.2.-]
* 100449628: E3 SUMO-protein ligase RanBP2-like isoform X1 [K12172; EC 2.3.2.-]
* 100453807: E3 SUMO-protein ligase RanBP2 isoform X1 [K12172; EC 2.3.2.-]
* 112131774: E3 SUMO-protein ligase RanBP2-like isoform X1 [K12172; EC 2.3.2.-]
* 112132112: E3 SUMO-protein ligase RanBP2-like isoform X2 [K12172; EC 2.3.2.-]
* 129047447: E3 SUMO-protein ligase RanBP2-like isoform X1 [K12172; EC 2.3.2.-]
* 129056890: E3 SUMO-protein ligase RanBP2-like isoform X1 [K12172; EC 2.3.2.-]
* 129057492: E3 SUMO-protein ligase RanBP2-like isoform X1 [K12172; EC 2.3.2.-]
* CHMP2B (100172566): charged multivesicular body protein 2b [K12192]
* TANK (100435221): TRAF family member-associated NF-kappa-B activator isoform X2 [K12650]
* HNRNPA3 (100172163): heterogeneous nuclear ribonucleoprotein A1/A3 [K12741]
* 100432131: heterogeneous nuclear ribonucleoprotein A1/A3 [K12741]
* 100436943: heterogeneous nuclear ribonucleoprotein A1/A3 [K12741]
* 100441391: heterogeneous nuclear ribonucleoprotein A1/A3 [K12741]
* 100450086: heterogeneous nuclear ribonucleoprotein A1/A3 [K12741]
* HNRNPA1 (100452126): heterogeneous nuclear ribonucleoprotein A1/A3 [K12741]
* 100455442: heterogeneous nuclear ribonucleoprotein A1/A3 [K12741]
* 100462127: heterogeneous nuclear ribonucleoprotein A1/A3 [K12741]
* 112135136: heterogeneous nuclear ribonucleoprotein A1/A3 [K12741]
* 129059005: heterogeneous nuclear ribonucleoprotein A1/A3 [K12741]
* ALYREF (100450309): THO complex subunit 4 [K12881]
* NCBP1 (100444025): nuclear cap-binding protein subunit 1 [K12882]
* SRSF3 (100453074): serine/arginine-rich splicing factor 3 [K12892]
* SRSF7 (100460575): serine/arginine-rich splicing factor 7 [K12896]
* FUS (100438926): RNA-binding protein FUS [K13098]
* HNRNPA2B1 (100174392): heterogeneous nuclear ribonucleoprotein A2/B1 [K13158]
* MATR3 (100173554): matrin 3 [K13213]
* 100443795: matrin 3 [K13213]
* NOS1 (100433069): nitric oxide synthase 1 [K13240; EC 1.14.13.39]
* NOS2 (100436584): nitric oxide synthase, inducible [K13241; EC 1.14.13.39]
* VCP (100448575): transitional endoplasmic reticulum ATPase isoform X1 [K13525]
* SEC13 (100451553): protein SEC13 homolog isoform X2 [K14004]
* 100437514: LOW QUALITY PROTEIN: nuclear RNA export factor 2-like [K14284]
* NXF1 (100449073): nuclear RNA export factor 1 isoform X1 [K14284]
* NXF5 (100451207): LOW QUALITY PROTEIN: nuclear RNA export factor 5 [K14284]
* 100454300: nuclear RNA export factor 2 [K14284]
* NXF3 (100460986): nuclear RNA export factor 3 [K14284]
* 129053001: nuclear RNA export factor [K14284]
* NXT1 (100439933): NTF2-related export protein 1/2 [K14285]
* NXT2 (100451590): NTF2-related export protein 1/2 [K14285]
* 100438597: nuclear pore complex protein Nup50 [K14295]
* NUP50 (100446071): nuclear pore complex protein Nup50 [K14295]
* NUP153 (100441049): nuclear pore complex protein Nup153 [K14296]
* RAE1 (100171527): mRNA export factor [K14298]
* SEH1L (100172610): nucleoporin SEH1 [K14299]
* NUP133 (100435440): nuclear pore complex protein Nup133 [K14300]
* NUP107 (100446994): nuclear pore complex protein Nup107 [K14301]
* NUP37 (100443316): nuclear pore complex protein Nup37 [K14302]
* NUP160 (100173019): nuclear pore complex protein Nup160 [K14303]
* NUP85 (100443348): nuclear pore complex protein Nup85 [K14304]
* NUP43 (100456368): nuclear pore complex protein Nup43 [K14305]
* NUP62 (100172772): nuclear pore complex protein Nup62 [K14306]
* NUP58 (100438672): nucleoporin p58/p45 [K14307]
* NUP54 (100455244): nuclear pore complex protein Nup54 [K14308]
* NUP93 (100172979): nuclear pore complex protein Nup93 [K14309]
* NUP205 (100447321): nuclear pore complex protein Nup205 [K14310]
* NUP188 (100457960): nuclear pore complex protein Nup188 [K14311]
* NUP155 (100437988): nuclear pore complex protein Nup155 [K14312]
* NUP35 (100446416): nuclear pore complex protein Nup53 [K14313]
* NUP210L (100433693): nuclear pore complex protein Nup210 [K14314]
* NUP210 (100438338): nuclear pore complex protein Nup210 [K14314]
* NDC1 (100172309): nucleoporin NDC1 [K14315]
* POM121 (100443871): nuclear pore complex protein Nup121 [K14316]
* POM121L2 (100452326): nuclear pore complex protein Nup121 [K14316]
* POM121C (100456480): nuclear pore complex protein Nup121 [K14316]
* NUP214 (100442200): nuclear pore complex protein Nup214 [K14317]
* NUP88 (100173714): nuclear pore complex protein Nup88 [K14318]
* SQSTM1 (100172461): sequestosome-1 isoform X1 [K14381]
* ACTR1A (100437673): alpha-centractin [K16575]
* ACTR1B (100450422): beta-centractin isoform X1 [K16575]
* 112132098: alpha-centractin-like [K16575]
* ACTR10 (100434588): actin-related protein 10 [K16576]
* ANG (134760029): angiogenin [K16631; EC 3.1.27.-]
* ANXA11 (100435409): annexin A7/11 [K17095]
* ANXA7 (100438043): annexin A7/11 [K17095]
* RB1CC1 (100172027): RB1-inducible coiled-coil protein 1 isoform X1 [K17589]
* ATG14 (100454608): beclin 1-associated autophagy-related key regulator [K17889]
* ATG2B (100438787): autophagy-related protein 2 homolog B isoform X1 [K17906]
* ATG2A (100440733): autophagy-related protein 2 homolog A isoform X1 [K17906]
* WIPI2 (100433761): WD repeat domain phosphoinositide-interacting protein 2 isoform X1 [K17908]
* WIPI1 (100446173): WD repeat domain phosphoinositide-interacting protein 1 isoform X1 [K17908]
* AMBRA1 (100456410): activating molecule in BECN1-regulated autophagy protein 1 isoform X1 [K17985]
* GLE1 (100172586): nucleoporin GLE1 [K18723]
* SPG11 (100444058): spatacsin [K19026]
* ATG101 (100443914): autophagy-related protein 101 [K19730]
* OPTN (100172952): optineurin [K19946]
* SIGMAR1 (100452977): sigma non-opioid intracellular receptor [K20719]
* MCU (100441587): calcium uniporter protein, mitochondrial [K20858]
* NRBF2 (100174011): nuclear receptor-binding factor 2 [K21246]
* ULK1 (100450395): serine/threonine-protein kinase ULK1 isoform X1 [K21357; EC 2.7.11.1]
* CHCHD10 (100436236): coiled-coil-helix-coiled-coil-helix domain-containing protein 10 [K22759]
* FIG4 (100462472): polyphosphoinositide phosphatase isoform X1 [K22913; EC 3.1.3.-]
* TARDBP (100174676): TAR DNA-binding protein 43 [K23600]
* C9orf72 (100452979): guanine nucleotide exchange factor C9orf72 homolog isoform X1 [K23609]
* WDR41 (100451574): WD repeat-containing protein 41 isoform X2 [K23610]
* SMCR8 (100441513): guanine nucleotide exchange protein SMCR8 [K23611]
* ATXN2 (100433569): ataxin-2 [K23625]
* ATXN2L (100454124): ataxin-2 [K23625]
